PlantSEED subsystem: Pantothenate and CoA biosynthesis

Organism: Medicago truncatula. PlantSEED functional roles with their genes and reactions; genes were assigned by protein similarity to curated Arabidopsis enzymes.

3-methyl-2-oxobutanoate hydroxymethyltransferase (EC 2.1.2.11)
  genes: Medtr4g037305.1, Medtr8g028555.1, Medtr4g037315.1
  H2O + 3-Methyl-2-oxobutanoate + 5-10-Methylenetetrahydrofolate <=> Tetrahydrofolate + 2-Dehydropantoate
Pantoate--beta-alanine ligase (EC 6.3.2.1)
  genes: Medtr7g058920.1
  ATP + beta-Alanine + Pantoate <=> PPi + AMP + H+ + PAN
Pantothenate kinase type II, eukaryotic (EC 2.7.1.33)
  genes: Medtr8g064850.1, Medtr3g077740.2
  ATP + PAN <=> ADP + H+ + 4-phosphopantothenate
Phosphopantothenoylcysteine synthetase (EC 6.3.2.5)
  genes: Medtr3g073550.1, Medtr4g112080.12
  CTP + L-Cysteine + 4-phosphopantothenate => PPi + CMP + H+ + (R)-4'-Phosphopantothenoyl-L-cysteine
Phosphopantothenoylcysteine decarboxylase (EC 4.1.1.36)
  genes: Medtr7g076045.1, Medtr7g075750.1, Medtr8g035610.1, Medtr7g075710.1, Medtr7g075760.1, Medtr7g076070.1, Medtr7g076050.1
  H+ + (R)-4'-Phosphopantothenoyl-L-cysteine => CO2 + Phosphopantetheine
Phosphopantetheine adenylyltransferase, type II eukaryotic (EC 2.7.7.3)
  genes: Medtr8g073890.2, Medtr5g020680.2
  ATP + H+ + Phosphopantetheine <=> PPi + Dephospho-CoA
Dephospho-CoA kinase (EC 2.7.1.24)
  genes: Medtr2g014120.6, Medtr7g108540.1
  ATP + Dephospho-CoA <=> ADP + CoA + H+

Class: Cofactors

MetaCyc pathways covered: coenzyme A biosynthesis I (prokaryotic); phosphopantothenate biosynthesis I